Target: ZNF354B
Organism: Homo sapiens
Evidence: text mining, prediction, high-throughput screens or automatic expansion of pathway diagrams; not curated as such by hand
Identifier: Q96LW1
Protein name: Zinc finger protein 354B

Text-mined or predicted regulation:
Transcription factors without a cited paper, each regulates transcription of ZNF354B: CTCF, E2F4, EGR1, ETS1, FOXA1, GATA3, HNF4A, MITF, TFAP2C [PAZAR, DoRothEA confidence D]; SIX5 [ENCODE-proximal]; ZNF274 [ReMap, DoRothEA confidence D]

Intercellular roles and location: intracellular